Carbohydrate-active enzymes of one genome, by CAZy family (JGI protein ids).
Glycoside Hydrolases (GH) in 249 proteins; GlycosylTransferases (GT) in 96 proteins; Polysaccharide Lyases (PL) in 3 proteins; Carbohydrate Esterases (CE) in 40 proteins; Auxiliary Activitys (AA) in 116 proteins; Carbohydrate-Binding Modules (CBM) in 77 proteins

GH1 (1): 355212
GH2 (8): 330253; 414859; 434350; 447366; 313257; 409684; 483150; 346763
GH3 (13): 394369; 427940; 385095; 78960; 323489; 182964; 438779; 315238; 481415; 326089; 339118; 395039; 363767
GH5 (10): 326522; 207561; 437325; 414921; 409600; 423701; 409084; 438726; 394457; 331174
GH6 (4): 322404; 435302; 327921; 310374
GH7 (7): 457175; 488463; 438101; 343063; 386241; 181404; 444837
GH7+CBM1 (1): 429637
GH10 (5): 425557; 433696; 334550; 313944; 386467
GH10+CBM1 (1): 389768
GH11 (6): 439891; 316390; 301162; 387865; 297454; 376611
GH11+CBM1 (1): 386904
GH12 (3): 387932; 445037; 417724
GH12+GT2 (1): 441391
GH13 (8): 333545; 440122; 395986; 483070; 388522; 450569; 481898; 469476
GH13+GH133 (1): 426350
GH13+GT5 (3): 334774; 461958; 96839
GH15 (1): 312492
GH15+CBM20 (1): 332062
GH16 (13): 384964; 326678; 439160; 436700; 388416; 331562; 441291; 405573; 401049; 316099; 12180; 318587; 315794
GH16+CBM1 (1): 167028
GH17 (5): 389336; 320802; 385087; 320103; 385941
GH18 (7): 438732; 322730; 390579; 326576; 125682; 323867; 317244
GH18+CBM1 (2): 67659; 329998
GH20 (1): 325142
GH25 (1): 436691
GH27 (3): 323397; 55764; 437700
GH28 (2): 194194; 326868
GH30 (3): 432740; 322335; 345410
GH31 (4): 320742; 481102; 363193; 434415
GH35 (1): 428439
GH36 (1): 477097
GH37 (2): 316033; 325318
GH38 (1): 424631
GH39 (1): 308993
GH43 (6): 333047; 426753; 424153; 449820; 129443; 439245
GH43+CBM35 (1): 320096
GH43+CBM42 (1): 420336
GH43+CBM6 (2): 409723; 468793
GH43+CBM91 (4): 450051; 305536; 413204; 405614
GH43+CBMnc (1): 352152
GH45 (5): 315222; 470620; 486362; 413641; 433763
GH45+CBM1 (1): 426005
GH47 (10): 436106; 389451; 468097; 410465; 322927; 430264; 312565; 432048; 424378; 325223
GH51 (2): 366823; 256286
GH53 (1): 387705
GH55 (13): 388788; 469666; 422754; 326796; 333052; 454269; 360707; 413601; 463772; 361568; 323108; 489275; 325581
GH62 (3): 325913; 312812; 440757
GH62+CBM1 (1): 489475
GH63 (2): 319305; 399334
GH64 (1): 386249
GH67 (1): 479081
GH71 (3): 328747; 397743; 239738
GH72 (4): 210956; 416387; 223597; 319171
GH72+CBM43 (1): 313072
GH74+CBM1 (1): 328031
GH75 (1): 480315
GH76 (9): 314382; 489406; 387146; 439790; 389505; 333340; 437072; 315977; 426604
GH79 (1): 320654
GH81 (1): 414409
GH92 (2): 478064; 448381
GH93 (3): 437520; 317580; 444822
GH94 (1): 334346
GH95 (3): 491831; 468873; 432705
GH114 (3): 319316; 416032; 387047
GH115 (2): 315668; 437149
GH125 (4): 439543; 361801; 490367; 319964
GH128 (3): 393073; 416929; 326701
GH131 (1): 357982
GH131+CBM1 (1): 491059
GH132 (2): 330390; 426207
GH135 (4): 234599; 408238; 334672; 410093
GH141 (1): 440690
GH146 (2): 314991; 192254
GH152 (1): 364597
GH154 (1): 425122
GHnc (8): 386790; 427024; 312978; 341659; 58385; 450044; 438273; 482466
GT1 (7): 327480; 334978; 304913; 392995; 393481; 391761; 433339
GT2 (14): 325815; 361300; 342532; 326421; 428869; 424453; 60282; 329986; 332807; 324146; 484379; 425005; 463518; 393179
GT3 (1): 403873
GT4 (6): 394429; 449188; 418184; 417901; 391690; 420589
GT4+GH76 (1): 425922
GT8 (4): 443390; 475186; 250731; 81323
GT15 (4): 490208; 433795; 414844; 319970
GT17 (1): 438223
GT20 (3): 437494; 78529; 240548
GT21 (1): 399096
GT22 (4): 422060; 480639; 425636; 314936
GT24 (1): 446092
GT31 (3): 322611; 448504; 333611
GT32 (5): 420205; 415544; 394978; 436814; 80046
GT33 (1): 193611
GT34 (2): 331819; 385934
GT35 (1): 431313
GT39 (3): 439996; 477226; 19276
GT41 (1): 435171
GT48 (1): 320790
GT50 (1): 320778
GT55 (1): 316500
GT57 (2): 421491; 359292
GT58 (1): 371398
GT59 (1): 431234
GT62 (3): 341210; 314568; 340636
GT66 (1): 338294
GT69 (3): 435381; 129388; 439456
GT76 (1): 180137
GT90 (4): 315126; 440643; 318384; 387582
GTnc (10): 322124; 454675; 322561; 312745; 478042; 321234; 394031; 435730; 420461; 420651
PL1 (2): 329672; 428140
PL4 (1): 459638
CE1 (7): 22351; 423413; 238592; 440749; 388781; 393273; 430740
CE1+CBM1 (1): 314464
CE3 (5): 324508; 488291; 311340; 344486; 428467
CE4 (4): 420479; 435992; 447338; 433832
CE5 (7): 313427; 391475; 436663; 392378; 440670; 391466; 313706
CE5+CBM1 (1): 334630
CE8 (1): 288242
CE12 (2): 328518; 321707
CE15 (2): 427800; 409967
CE16 (2): 439788; 474088
CEnc (2): 162317; 460304
CEnc+CBM1 (1): 328325
AA1 (13): 440760; 437693; 329276; 481660; 314945; 316740; 120969; 408512; 225595; 427355; 333354; 332939; 313986
AA2 (6): 306497; 433851; 431442; 289729; 145256; 370596
AA3 (29): 428459; 439892; 466444; 422951; 313490; 333824; 370025; 437358; 394478; 454350; 428307; 388664; 373370; 339978; 412858; 320854; 330325; 392280; 420828; 414091; 481346; 318769; 351550; 345564; 436560; 438890; 370890; 440856; 392540
AA5 (4): 316115; 464693; 407550; 385080
AA6 (1): 387739
AA7 (5): 315258; 401124; 481258; 437697; 433878
AA8 (1): 456804
AA8+AA3 (1): 425914
AA8+AA3+CBM1 (1): 441279
AA9 (33): 480133; 78801; 395114; 483155; 224575; 426477; 413023; 450618; 420780; 391084; 397626; 439874; 251909; 315784; 451401; 331031; 321153; 426908; 134397; 459074; 321081; 393030; 436727; 319710; 327123; 317605; 305993; 433565; 354112; 433494; 463026; 331225; 321349
AA9+CBM1 (7): 415250; 492694; 459904; 437284; 427304; 131809; 319875
AA11 (5): 359686; 467468; 202764; 424740; 435037
AA12 (6): 329443; 370206; 332376; 391374; 430670; 491738
AA16 (2): 436483; 308912
CBM1 (3): 483840; 356630; 315448
CBM1+GH6 (1): 330629
CBM18 (3): 196227; 469498; 386957
CBM18+CBM18 (1): 296511
CBM18+CBM18+CBM18 (2): 391176; 436664
CBM18+CBM18+CBM18+CBM18 (1): 386264
CBM18+CE4 (2): 305724; 316879
CBM18+CE4+CBM18+CBM18 (1): 474725
CBM18+GH18 (2): 451109; 363960
CBM21 (1): 475621
CBM35+GH26 (1): 420198
CBM48 (1): 391720
CBM48+GH13 (1): 440251
CBM50 (5): 322248; 402138; 433689; 321867; 478213
CBM50+CBM18 (1): 389271
CBM50+CBM18+CBM18+CBM18 (1): 445058
CBM50+CBM18+CBM50 (2): 391310; 318276
CBM50+CBM50 (2): 444866; 446264
CBM50+CBM50+CBM50 (2): 306414; 405336
CBM50+CBM50+CBM50+CBM18+GH18 (1): 455257
CBM52 (2): 331599; 450283
CBM63 (1): 354179
CBM87+CE18 (2): 473669; 478288
CBMnc (1): 404036

Name of this entry: Schizothecium vesticola SMH3187-1 v1.0 (Schves1).